Pathway: Arginine and proline metabolism - Clostridium pasteurianum DSM 525 = ATCC 6013
KEGG pathway cpat00330
Organism: Clostridium pasteurianum DSM 525 = ATCC 6013 (Prokaryotes > Bacteria > Clostridia > Clostridium)
The steps and any description are KEGG's general ones. This genome's genes are matched to them by orthology.
Class: Metabolism > Amino acid metabolism

## Proline biosynthesis, glutamate => proline (module M00015, complete in this genome)
1) L-Glutamate => L-Glutamyl 5-phosphate. ATP + L-Glutamate <=> ADP + L-Glutamyl 5-phosphate (R00239, EC 2.7.2.11). Catalysed by glutamate 5-kinase: proB (CLPA_c38020).
2) L-Glutamyl 5-phosphate => L-Glutamate 5-semialdehyde. L-Glutamate 5-semialdehyde + Orthophosphate + NADP+ <=> L-Glutamyl 5-phosphate + NADPH + H+ (R03313, EC 1.2.1.41). Catalysed by glutamate-5-semialdehyde dehydrogenase: proA (CLPA_c38030).
3) L-Glutamate 5-semialdehyde <=> (S)-1-Pyrroline-5-carboxylate. L-Glutamate 5-semialdehyde <=> (S)-1-Pyrroline-5-carboxylate + H2O (R03314). Non-enzymatic.
4) (S)-1-Pyrroline-5-carboxylate <=> L-Proline. L-Proline + NADP+ <=> (S)-1-Pyrroline-5-carboxylate + NADPH + H+ (R01251, EC 1.5.1.2). Catalysed by pyrroline-5-carboxylate reductase: proC1 (CLPA_c22490), proC2 (CLPA_c38010).

## Polyamine biosynthesis, arginine => agmatine => putrescine => spermidine (module M00133, partly present)
1) L-Arginine => Agmatine. L-Arginine <=> Agmatine + CO2 (R00566, EC 4.1.1.19). Catalysed by arginine decarboxylase: speA (CLPA_c16900).
2) Agmatine => Putrescine. Reaction R01157. No gene is listed for this step.
3) New starting compound: S-Adenosyl-L-methionine => S-Adenosylmethioninamine. S-Adenosyl-L-methionine + H+ <=> S-Adenosylmethioninamine + CO2 (R00178, EC 4.1.1.50). Catalysed by S-adenosylmethionine decarboxylase: speD (CLPA_c32930).
4) S-Adenosylmethioninamine + Putrescine => Spermidine. S-Adenosylmethioninamine + Putrescine <=> 5'-Methylthioadenosine + Spermidine (R01920, EC 2.5.1.16). Catalysed by spermidine synthase: speE (CLPA_c17230).

## Further reactions
* N4-Acetylaminobutanal => 4-Acetamidobutanoate. N4-Acetylaminobutanal + NAD+ + H2O <=> 4-Acetamidobutanoate + NADH + H+ (R05050, EC 1.2.1.3). Catalysed by aldehyde dehydrogenase (NAD+): aldA (CLPA_c23760).
* (S)-1-Pyrroline-5-carboxylate <=> L-Proline. L-Proline + NAD+ <=> (S)-1-Pyrroline-5-carboxylate + NADH + H+ (R01248, EC 1.5.1.2). Catalysed by pyrroline-5-carboxylate reductase: proC1, proC2.
* L-Arginine => L-Ornithine. L-Arginine + H2O <=> L-Ornithine + Urea (R00551, EC 3.5.3.1). Catalysed by arginase: rocF (CLPA_c26290).
* 4-Aminobutyraldehyde => 4-Aminobutanoate. 4-Aminobutyraldehyde + NADP+ + H2O <=> 4-Aminobutanoate + NADPH + H+ (R01986, EC 1.2.1.3). Catalysed by aldehyde dehydrogenase (NAD+): aldA.
* 4-Aminobutyraldehyde => 4-Aminobutanoate. 4-Aminobutyraldehyde + NAD+ + H2O <=> 4-Aminobutanoate + NADH + H+ (R02549, EC 1.2.1.3). Catalysed by aldehyde dehydrogenase (NAD+): aldA.
* L-1-Pyrroline-3-hydroxy-5-carboxylate => Hydroxyproline. Hydroxyproline + NAD+ <=> L-1-Pyrroline-3-hydroxy-5-carboxylate + NADH + H+ (R03291, EC 1.5.1.2). Catalysed by pyrroline-5-carboxylate reductase: proC1, proC2.
* L-1-Pyrroline-3-hydroxy-5-carboxylate => Hydroxyproline. Hydroxyproline + NADP+ <=> L-1-Pyrroline-3-hydroxy-5-carboxylate + NADPH + H+ (R03293, EC 1.5.1.2). Catalysed by pyrroline-5-carboxylate reductase: proC1, proC2.
* L-erythro-4-Hydroxyglutamate => (4R)-4-Hydroxy-2-oxoglutarate. L-erythro-4-Hydroxyglutamate + 2-Oxoglutarate <=> (4R)-4-Hydroxy-2-oxoglutarate + L-Glutamate (R05052, EC 2.6.1.1). Catalysed by aspartate aminotransferase: CLPA_c20210; aspartate aminotransferase: CLPA_c29510.

## Modules complete in this genome
* Proline biosynthesis, glutamate => proline (M00015)
